Organism: Nocardioides zhouii. Proteins placed by automatic annotation (unreviewed entries).

Member: beta-ketoacyl-[acyl-carrier-protein] synthase III (EC 2.3.1.180). Genes: fabH (EUA94_08815, A0A4Q2T3H9), fabH (EUA94_21700, A0A4V1RMU2)
  malonyl-[ACP] + acetyl-CoA + H(+) = 3-oxobutanoyl-[ACP] + CO2 + CoA [RHEA:12080]
Member: 3-oxoacyl-[acyl-carrier-protein] reductase (EC 1.1.1.100). Genes: fabG (EUA94_03660, A0A4Q2T529)
  a (3R)-hydroxyacyl-[ACP] + NADP(+) = a 3-oxoacyl-[ACP] + NADPH + H(+) [RHEA:17397]
Member: beta-ketoacyl-[acyl-carrier-protein] synthase I (EC 2.3.1.41); beta-ketoacyl-[acyl-carrier-protein] synthase II (EC 2.3.1.179). Genes: EUA94_21690 (A0A4Q2SDZ1)
  a fatty acyl-[ACP] + malonyl-[ACP] + H(+) = a 3-oxoacyl-[ACP] + holo-[ACP] + CO2 [RHEA:22836]
  (9Z)-hexadecenoyl-[ACP] + malonyl-[ACP] + H(+) = 3-oxo-(11Z)-octadecenoyl-[ACP] + holo-[ACP] + CO2 [RHEA:55040]
Other members. Genes: acpP (EUA94_21695, A0A4Q2SDY4)

Pathway: fatty acid biosynthesis (lipid metabolism) in Nocardioides zhouii.
